Organism: Brassica napus
Source: MapMan bin assignment (PLAZA 5.0)

Genes assigned to this bin (4):
A01p09880, A03p50790, C01p11580, C07p49180

MapMan bin: Amino acid metabolism > biosynthesis > glutamate family > glutamate-derived amino acids > ornithine > N2-acetylornithine deacetylase
Identifier: 4.1.1.1.1.6
Parent bin: Amino acid metabolism > biosynthesis > glutamate family > glutamate-derived amino acids > ornithine
